Pathway: Nucleotide excision repair - Devosia sp. H5989
KEGG pathway deq03420
Organism: Devosia sp. H5989 (Prokaryotes > Bacteria > Alphaproteobacteria > Devosia)
Genes are placed on KEGG's reference pathway by orthology. The organism may not use every step.
Class: Genetic Information Processing > Replication and repair

Genes
* XM25_06135: Transcription-repair coupling factor [K03723; EC 5.6.2.4]
* XM25_07235: Excinuclease ABC subunit A [K03701]
* XM25_12145: Excinuclease ABC subunit B [K03702]
* XM25_12200: Excinuclease ABC subunit C [K03703]
* UvrD (XM25_11085): ATP-dependent DNA helicase UvrD/PcrA [K03657; EC 5.6.2.4]
* XM25_14745: ATP-dependent DNA helicase [K03657; EC 5.6.2.4]
* XM25_20255: DNA polymerase I [K02335; EC 2.7.7.7]
* LigA (XM25_11120): NAD-dependent DNA ligase LigA [K01972; EC 6.5.1.2]
